DTTP biosynthesis in Emcibacter nanhaiensis

Class: Pyrimidine metabolism. Proteins placed by automatic annotation (unreviewed entries).

Member: thymidylate synthase (EC 2.1.1.45). Genes: thyA (FIV46_15885, A0A501PC46)
  dUMP + (6R)-5,10-methylene-5,6,7,8-tetrahydrofolate = 7,8-dihydrofolate + dTMP [RHEA:12104]
